EMBL GEMs Bacillus korlensis NBRC 107688: Vitamins and Cofactor Biosynthesis
Organism: Bacillus korlensis NBRC 107688
6 reactions and 4 genes.
The model file names no subsystems; reactions are grouped by the subsystem or pathway that their identifiers have in BiGG, VMH, KEGG or MetaCyc, so a group may be only a fragment of its pathway.

1. Acyl Carrier Protein Synthase (ACPS), EC 3.6.1.-
   Coenzyme A + H2O => 2 H+ + Pantetheine 4'-phosphate + Adenosine 3',5'-bisphosphate  (cytosol)
   Genes: WP_066059388.1

2. Hydroxymethylpyrimidine kinase (CTP) (HMPK2)
   4-Amino-5-hydroxymethyl-2-methylpyrimidine + CTP => 4-Amino-2-methyl-5-phosphomethylpyrimidine + CDP + H+  (cytosol)
   Genes: WP_066049052.1

3. Hydroxymethylpyrimidine kinase (UTP) (HMPK3)
   4-Amino-5-hydroxymethyl-2-methylpyrimidine + UTP => 4-Amino-2-methyl-5-phosphomethylpyrimidine + H+ + UDP  (cytosol)
   Genes: WP_066049052.1

4. Hydroxymethylpyrimidine kinase (GTP) (HMPK4)
   4-Amino-5-hydroxymethyl-2-methylpyrimidine + GTP => 4-Amino-2-methyl-5-phosphomethylpyrimidine + GDP + H+  (cytosol)
   Genes: WP_066049052.1

5. Phosphopantothenate-cysteine ligase (PPNCL), EC 6.3.2.5
   D-4'-Phosphopantothenate + CTP + L-Cysteine => N-((R)-4-Phosphopantothenoyl)-L-cysteine + CDP + H+ + Phosphate  (cytosol)
   Genes: WP_066053098.1

6. Protoporphyrinogen oxidase (anaerobic, FAD) (PPPGO4)
   3 Flavin adenine dinucleotide oxidized + Protoporphyrinogen IX => 3 Flavin adenine dinucleotide reduced + Protoporphyrin  (cytosol)
   Genes: WP_066049578.1